Organism: Novosphingobium piscinae. Proteins placed by automatic annotation (unreviewed entries).

Sub-pathway: D-glyceraldehyde 3-phosphate and beta-D-fructose 6-phosphate from D-ribose 5-phosphate and D-xylulose 5-phosphate (non-oxidative stage)
Step 2 of 3: transaldolase (EC 2.2.1.2). Genes: fsa (H7F53_05840, A0A7X1KPP9)
  D-sedoheptulose 7-phosphate + D-glyceraldehyde 3-phosphate = D-erythrose 4-phosphate + beta-D-fructose 6-phosphate [RHEA:17053]

Sub-pathway: D-ribulose 5-phosphate from D-glucose 6-phosphate (oxidative stage)
Step 1 of 3: glucose-6-phosphate dehydrogenase (NADP(+)) (EC 1.1.1.49); glucose-6-phosphate dehydrogenase [NAD(P)(+)] (EC 1.1.1.363). Genes: zwf (H7F53_16575, A0A7X1KRF9)
  D-glucose 6-phosphate + NADP(+) = 6-phospho-D-glucono-1,5-lactone + NADPH + H(+) [RHEA:15841]

Pathway: pentose phosphate pathway (carbohydrate degradation) in Novosphingobium piscinae.
